RNA biosynthesis > RNA polymerase II-dependent transcription > RNA polymerase-II assembly and nuclear import > nuclear import factor (GPN3)
Quercus lobata, MapMan bin assignment (PLAZA 5.0)

Identifier: 15.3.1.5
Parent bin: RNA biosynthesis > RNA polymerase II-dependent transcription > RNA polymerase-II assembly and nuclear import

Genes assigned to this bin (2):
- LOC115967725 (GPN-loop GTPase 3-like)
- LOC115950466 (GPN-loop GTPase 3-like)
